Organism: Alectura lathami. Proteins placed by automatic annotation (unreviewed entries).

Sub-pathway: (S)-malate from fumarate
Step 1 of 1: fumarate hydratase (EC 4.2.1.2). Genes: Fh (ALELAT_R01990, A0A7L0WUR8)
  (S)-malate = fumarate + H2O [RHEA:12460]

Sub-pathway: isocitrate from oxaloacetate
Step 1 of 2: citrate synthase (unknown stereospecificity) (EC 2.3.3.16); citrate (Si)-synthase (EC 2.3.3.1). Genes: Cs_1 (ALELAT_R01457, A0A7L0W283)
  oxaloacetate + acetyl-CoA + H2O = citrate + CoA + H(+) [RHEA:16845]
Step 2 of 2: aconitate hydratase (EC 4.2.1.3). Genes: Aco2 (ALELAT_R05382, A0A7L0WED9)
  citrate = D-threo-isocitrate [RHEA:10336]

Sub-pathway: succinate from succinyl-CoA (ligase route)
Step 1 of 1: succinate--CoA ligase (ADP-forming) (EC 6.2.1.5). Genes: Sucla2 (ALELAT_R06855, A0A7L0WBW9)
  succinate + ATP + CoA = succinyl-CoA + ADP + phosphate [RHEA:17661]
Step 1 of 1: succinate--CoA ligase (GDP-forming) (EC 6.2.1.4). Genes: Suclg2 (ALELAT_R05955, A0A7L0VZB3)
  GTP + succinate + CoA = succinyl-CoA + GDP + phosphate [RHEA:22120]

Pathway: tricarboxylic acid cycle (carbohydrate metabolism) in Alectura lathami.
